Purine synthesis in Veillonella parvula ACS 068 V Sch12
Subsystem of AGORA2 Veillonella parvula ACS 068 V Sch12, a genome-scale metabolic model of Veillonella parvula ACS 068 V Sch12, version 2.01. It holds 11 reactions and 10 genes.

- N6-(1,2-Dicarboxyethyl)-AMP <=> AMP + Fumarate in the cytosol. adenylsuccinate lyase (EC 4.3.2.2), encoded by (HMPREF9323_RS06695 or WP_004698286.1) or (WP_004698286.1 or HMPREF9323_RS06695). Rhea 16856; KEGG R01083; MetaNetX MNXR95493.
- (S)-2-[5-Amino-1-(5-phospho-D-ribosyl)imidazole-4-carboxamido]succinate <=> 5-Amino-1-(5-Phospho-D-ribosyl)imidazole-4-carboxamide + Fumarate in the cytosol. adenylosuccinate lyase (EC 4.3.2.2), encoded by (WP_004698286.1 or HMPREF9323_RS06695) or (WP_004698286.1 or HMPREF9323_RS06695). MetaNetX MNXR95494.
- 10-Formyltetrahydrofolate + 5-Amino-1-(5-Phospho-D-ribosyl)imidazole-4-carboxamide <=> 5-Formamido-1-(5-phospho-D-ribosyl)imidazole-4-carboxamide + 5,6,7,8-Tetrahydrofolate in the cytosol. Phosphoribosylaminoimidazolecarboxamide Formyltransferase (EC 2.1.2.3), encoded by 768727.3.1120_12.peg. Rhea 22195; KEGG R04560; MetaNetX MNXR95639.
- H2O + IMP <=> 5-Formamido-1-(5-phospho-D-ribosyl)imidazole-4-carboxamide in the cytosol. IMP Cyclohydrolase (EC 2.1.2.3, 3.5.4.10), encoded by 768727.3.1120_12.peg. Rhea 18448; KEGG R01127; MetaNetX MNXR100783.
- L-glutamine + H2O + 5-Phospho-alpha-D-ribose 1-diphosphate => L-glutamate + Diphosphate + 5-Phospho-beta-D-ribosylamine in the cytosol. Glutamine Phosphoribosyldiphosphate Amidotransferase (EC 2.4.2.14), encoded by 768727.3.1117.peg. Rhea 14908; KEGG R01072; MetaNetX MNXR100287.
- ATP + Glycine + 5-Phospho-beta-D-ribosylamine => ADP + N1-(5-Phospho-D-ribosyl)glycinamide + H+ + phosphate in the cytosol. phosphoribosylglycinamide synthetase (EC 6.3.4.13), encoded by 768727.3.1121.peg. MetaNetX MNXR69784.
- 10-Formyltetrahydrofolate + N1-(5-Phospho-D-ribosyl)glycinamide => N2-Formyl-N1-(5-phospho-D-ribosyl)glycinamide + H+ + 5,6,7,8-Tetrahydrofolate in the cytosol. phosphoribosylglycinamide formyltransferase, irreversible (EC 2.1.2.2), encoded by 768727.3.1119_3.peg. MetaNetX MNXR2551.
- ATP + N2-Formyl-N1-(5-phospho-D-ribosyl)glycinamide + L-glutamine + H2O => ADP + 2-(Formamido)-N1-(5-phospho-D-ribosyl)acetamidine + L-glutamate + H+ + phosphate in the cytosol. Phosphoribosylformylglycinamidine Synthase (EC 6.3.5.3), encoded by 768727.3.1110_5_6.peg or 768727.3.1110_5_6.peg. MetaNetX MNXR103165.
- ATP + 2-(Formamido)-N1-(5-phospho-D-ribosyl)acetamidine => ADP + 5-amino-1-(5-phospho-D-ribosyl)imidazole + 2 H+ + phosphate in the cytosol. phosphoribosylaminoimidazole synthase (EC 6.3.3.1), encoded by 768727.3.1118_8.peg. MetaNetX MNXR103157.
- 5-amino-1-(5-phospho-D-ribosyl)imidazole + ATP + Bicarbonate => 5-amino-1-(5-phospho-D-ribosyl)imidazole-4-carboxylate + ADP + H+ + phosphate in the cytosol. Phosphoribosylaminoimidazole carboxylase (EC 4.1.1.21), encoded by 768727.3.1115_22.peg. MetaNetX MNXR79878.
- 5-amino-1-(5-phospho-D-ribosyl)imidazole-4-carboxylate + L-aspartate + ATP => (S)-2-[5-Amino-1-(5-phospho-D-ribosyl)imidazole-4-carboxamido]succinate + ADP + H+ + phosphate in the cytosol. phosphoribosylaminoimidazolesuccinocarboxamide synthase (EC 6.3.2.6), encoded by 768727.3.1116_10.peg. MetaNetX MNXR103158.

Genes: HMPREF9323_RS06695, WP_004698286.1, 768727.3.1120_12.peg, 768727.3.1115_22.peg, 768727.3.1119_3.peg, 768727.3.1117.peg, 768727.3.1121.peg, 768727.3.1118_8.peg, 768727.3.1116_10.peg, 768727.3.1110_5_6.peg